L-valine biosynthesis in Emiliania huxleyi CCMP1516

Class: Amino-acid biosynthesis. Proteins placed by automatic annotation (unreviewed entries).

Sub-pathway: L-valine from pyruvate
Step 3 of 4: dihydroxy-acid dehydratase (EC 4.2.1.9). Genes: EMIHUDRAFT_414778 (A0A0D3I7A4)
  (2R)-2,3-dihydroxy-3-methylbutanoate = 3-methyl-2-oxobutanoate + H2O [RHEA:24809]
  (2R,3R)-2,3-dihydroxy-3-methylpentanoate = (S)-3-methyl-2-oxopentanoate + H2O [RHEA:27694]
Step 3 of 4: dihydroxy-acid dehydratase (EC 4.2.1.9). Genes: EMIHUDRAFT_423950 (A0A0D3K456)
  (2R,3R)-2,3-dihydroxy-3-methylpentanoate = (S)-3-methyl-2-oxopentanoate + H2O [RHEA:27694]
  (2R)-2,3-dihydroxy-3-methylbutanoate = 3-methyl-2-oxobutanoate + H2O [RHEA:24809]
Step 4 of 4: branched-chain-amino-acid transaminase (EC 2.6.1.42). Genes: EMIHUDRAFT_439890 (A0A0D3KTV3)
  L-valine + 2-oxoglutarate = 3-methyl-2-oxobutanoate + L-glutamate [RHEA:24813]
  L-leucine + 2-oxoglutarate = 4-methyl-2-oxopentanoate + L-glutamate [RHEA:18321]
  L-isoleucine + 2-oxoglutarate = (S)-3-methyl-2-oxopentanoate + L-glutamate [RHEA:24801]
Step 4 of 4: branched-chain-amino-acid transaminase (EC 2.6.1.42). Genes: EMIHUDRAFT_437324 (A0A0D3IM33)
  L-valine + 2-oxoglutarate = 3-methyl-2-oxobutanoate + L-glutamate [RHEA:24813]
  L-isoleucine + 2-oxoglutarate = (S)-3-methyl-2-oxopentanoate + L-glutamate [RHEA:24801]
  L-leucine + 2-oxoglutarate = 4-methyl-2-oxopentanoate + L-glutamate [RHEA:18321]
